Molybdopterin biosynthesis in Intestinirhabdus alba

Class: Cofactor biosynthesis. Proteins placed by automatic annotation (unreviewed entries).

Member: molybdopterin synthase (EC 2.8.1.12). Genes: moaE (GJV78_15810, A0A6L6IPR8)
  2 [molybdopterin-synthase sulfur-carrier protein]-C-terminal-Gly-aminoethanethioate + cyclic pyranopterin phosphate + H2O = molybdopterin + 2 [molybdopterin-synthase sulfur-carrier protein]-C-terminal Gly-Gly + 2 H(+) [RHEA:26333]
Member: molybdopterin adenylyltransferase (EC 2.7.7.75). Genes: GJV78_01960 (A0A6L6IK05)
  molybdopterin + ATP + H(+) = adenylyl-molybdopterin + diphosphate [RHEA:31331]
Member: molybdopterin molybdotransferase (EC 2.10.1.1). Genes: moeA (GJV78_15580, A0A6L6ILA2)
  adenylyl-molybdopterin + molybdate = Mo-molybdopterin + AMP + H(+) [RHEA:35047]
Member: GTP 3',8-cyclase (EC 4.1.99.22). Genes: moaA (GJV78_15830, A0A6L6ILG1)
  GTP + AH2 + S-adenosyl-L-methionine = (8S)-3',8-cyclo-7,8-dihydroguanosine 5'-triphosphate + 5'-deoxyadenosine + L-methionine + A + H(+) [RHEA:49576]
Member: cyclic pyranopterin monophosphate synthase (EC 4.6.1.17). Genes: moaC (GJV78_15820, A0A6L6IRP6)
  (8S)-3',8-cyclo-7,8-dihydroguanosine 5'-triphosphate = cyclic pyranopterin phosphate + diphosphate [RHEA:49580]
Other members. Genes: moaB (GJV78_15825, A0A6L6ILH9), moaD (GJV78_15815, A0A6L6IMH5)
